MapMan bin: Redox homeostasis > thiol-based redox regulation > thioredoxin activities > plastidial thioredoxin (CDSP32)
Species: Lupinus albus
Database: MapMan bin assignment (PLAZA 5.0)
Identifier: 10.4.3.10
Parent bin: Redox homeostasis > thiol-based redox regulation > thioredoxin activities

Genes assigned to this bin (1):
- Lalb_Chr03g0033571
